EMBL GEMs Paeniglutamicibacter gangotriensis Lz1y: Exchange and demand reactions
Organism: Paeniglutamicibacter gangotriensis Lz1y
128 reactions.

Boundary reactions, extracellular space, both ways: D-Glucose; H2O; H+; 2-Phosphoglycolate; L-Leucine; 3 Hydroxyphenylacetic acid; 4-Hydroxybenzaldehyde; L-Alanine; Chloride; L-Arabinose; L Arabinitol; 4-Aminobutanoate; Acetoacetate; Acetaldehyde; Choline; N-Acetylneuraminate; Phosphate; Acetyl-cystine-bimane; Ammonium; Adenine; L-Malate; D-Alanine; L-Glutamine; Glycine; L-Threonine; L-Arginine; N-Acetyl-D-glucosamine(anhydrous)N-Acetylmuramic acid; D Arabinose; L-Lysine; Ornithine; Arsenite; Arsenate; Potassium; L-Proline; Beta-Alanine; Cellobiose; Bimane; Butyrate (n-C4:0); Benzyl alcohol; Benzoate; Calcium; Cellulose (n=6 repeating units); Choline sulfate; Citrate; Magnesium; Mn2+; Co2+; Zinc; Succinate; CO2; L-Carnitine; Cu2+; O2; L-Glutamate; Cytidine; Decanoate (n-C10:0); Deoxycytidine; Dodecanoate (n-C12:0); D-Lactate; Deoxyribose; D-Serine; D-Galacturonate; Hexadecanoate (n-C16:0); Hexadecenoate (n-C16:1); Octadecanoate (n-C18:0); Octadecenoate (n-C18:1); Tetradecanoate (n-C14:0); Ethanolamine; Fe2+; Folate; D-Fructose; Fumarate; Reduced glutathione; D-Gluconate; D Gluconate; D-Glucarate; D-Glucuronate; Beta-1,3/1,4-glucan (Barley, n=6, Glc beta1->3,4 Glc); Beta-1,3/1,4-glucan (Barley, n=4, Glc beta1->3,4 Glc); D-Glyceraldehyde; Glycine betaine; Glycolate; Glycerol; Guanine; Hydrogen sulfide; 3-hydroxycinnamic acid; Protoheme; Hexanesulfonate; L-Histidine; 4-Hydroxyphenylacetate; 3-(3-hydroxy-phenyl)propionate; Hypoxanthine; Taurine; Isocitrate; Indole 3 acetaldehyde; L-Lactate; Laminaribiose; Laminarin (n=30 repeat units, beta -1,3 glc); Maltoheptaose; L Methionine S oxide; D-Mannitol; Methanesulfonate; Nitrite; UMP; Nitrate; Nitric oxide; Octanoate (n-C8:0); (R)-Pantothenate; Phenylpropanoate; Putrescine; P-methyltoluene; Sulfate; Urate; Raffinose; Spermidine; D-Ribose; Salmochelin-S4-Fe-III; Salmochelin-S4; D-Sorbitol; Shikimate; D-tartrate; Thymine; Tetradecenoate (n-C14:1); Uracil; Vanillate; Xanthine.
Boundary reactions, cytosol, leaves the system: 4-Hydroxy-benzyl alcohol; 4-hydroxy-5-methyl-3(2H)-furanone.